Fatty Acid Degradation in Microbacterium hominis NBRC 15708
Subsystem of EMBL GEMs Microbacterium hominis NBRC 15708, a genome-scale metabolic model of Microbacterium hominis NBRC 15708. It holds 3 reactions and 6 genes.
The model file names no subsystems; reactions are grouped by the subsystem or pathway that their identifiers have in BiGG, VMH, KEGG or MetaCyc, so a group may be only a fragment of its pathway.

1. Acyl-CoA dehydrogenase (butanoyl-CoA), EC 1.3.99.2
   Crotonoyl-CoA + H+ + Nicotinamide adenine dinucleotide - reduced → Butanoyl-CoA + Nicotinamide adenine dinucleotide  (cytosol)
   Genes: WP_060958663.1 or WP_060961109.1 or WP_061782157.1

2. Acyl-CoA dehydrogenase (hexanoyl-CoA), EC 1.3.1.44
   H+ + Trans-Hex-2-enoyl-CoA + Nicotinamide adenine dinucleotide - reduced → Hexanoyl-CoA (n-C6:0CoA) + Nicotinamide adenine dinucleotide  (cytosol)
   Genes: WP_060961109.1

3. Fatty acid  CoA ligase  tetradecanoate
   ATP + Coenzyme A + Tetradecanoate (n-C14:0) → AMP + Diphosphate + Tetradecanoyl-CoA (n-C14:0CoA)  (cytosol)
   Genes: WP_060958506.1 or WP_060959689.1 or WP_082486418.1